Organism: Homo sapiens
Modification: phosphorylation
Evidence: text mining, prediction, high-throughput screens or automatic expansion of pathway diagrams; not curated as such by hand; the effect may be indirect

Proteins and sites reported downstream:
- LCK: Tyr505 [REACH; PMID 15743820]

Upstream protein: G3BP1
Protein name: Ras GTPase-activating protein-binding protein 1